Tryptophan metabolism - Methylosinus trichosporium
KEGG pathway mtw00380
Organism: Methylosinus trichosporium (Prokaryotes > Bacteria > Alphaproteobacteria > Methylosinus)
Projected from a reference pathway through KEGG orthologs, so not all of it need apply to this organism.
Class: Metabolism > Amino acid metabolism

## Reactions
* 5-Hydroxy-L-tryptophan => Serotonin. 5-Hydroxy-L-tryptophan <=> Serotonin + CO2 (R02701, EC 4.1.1.28). Catalysed by aromatic-L-amino-acid/L-tryptophan decarboxylase: CQW49_12090.
* L-Tryptophan => Tryptamine. L-Tryptophan <=> Tryptamine + CO2 (R00685, EC 4.1.1.105, 4.1.1.28). Catalysed by aromatic-L-amino-acid/L-tryptophan decarboxylase: CQW49_12090.
* 3-Hydroxyanthranilate => Cinnavalininate. 2 3-Hydroxyanthranilate + 4 Oxygen <=> Cinnavalininate + 2 Superoxide + 2 Hydrogen peroxide + 2 H+ (R02670, EC 1.11.1.21). Catalysed by catalase-peroxidase: katG (CQW49_09835).
* (Indol-3-yl)acetamide => Indole-3-acetate. (Indol-3-yl)acetamide + H2O <=> Indole-3-acetate + Ammonia (R03096, EC 3.5.1.4). Catalysed by amidase: CQW49_00575.
* 3-Hydroxykynurenamine => 4,8-Dihydroxyquinoline. 3-Hydroxykynurenamine + Oxygen <=> 4,8-Dihydroxyquinoline + Ammonia + Hydrogen peroxide (R04907, EC 1.4.3.4). Catalysed by monoamine oxidase: CQW49_03180, CQW49_19980.
* 2-Oxoadipate => Glutaryl-CoA. 2-Oxoadipate + CoA + NAD+ <=> Glutaryl-CoA + CO2 + NADH + H+ (R01933, EC 1.2.1.-). Catalysed by dihydrolipoyl dehydrogenase: lpdA (CQW49_06860), CQW49_12115; 2-oxoglutarate dehydrogenase E2 component (dihydrolipoamide succinyltransferase): CQW49_16395.
* Crotonoyl-CoA => (S)-3-Hydroxybutanoyl-CoA. (S)-3-Hydroxybutanoyl-CoA <=> Crotonoyl-CoA + H2O (R03026, EC 4.2.1.17). Catalysed by enoyl-CoA hydratase: CQW49_21250; 3-hydroxyacyl-CoA dehydrogenase / enoyl-CoA hydratase / 3-hydroxybutyryl-CoA epimerase: CQW49_15500.
* (S)-3-Hydroxybutanoyl-CoA => Acetoacetyl-CoA. (S)-3-Hydroxybutanoyl-CoA + NAD+ <=> Acetoacetyl-CoA + NADH + H+ (R01975, EC 1.1.1.35). Catalysed by 3-hydroxyacyl-CoA dehydrogenase / enoyl-CoA hydratase / 3-hydroxybutyryl-CoA epimerase: CQW49_15500.
* Acetoacetyl-CoA => Acetyl-CoA. 2 Acetyl-CoA <=> CoA + Acetoacetyl-CoA (R00238, EC 2.3.1.9). Catalysed by acetyl-CoA C-acetyltransferase: CQW49_12930, CQW49_15495, CQW49_17750.
* 5-Hydroxykynurenine => 5-Hydroxykynurenamine. 5-Hydroxykynurenamine + CO2 <=> 5-Hydroxykynurenine (R04909, EC 4.1.1.28). Catalysed by aromatic-L-amino-acid/L-tryptophan decarboxylase: CQW49_12090.
* 5-Hydroxykynurenamine => 4,6-Dihydroxyquinoline. 5-Hydroxykynurenamine + H2O + Oxygen <=> 4,6-Dihydroxyquinoline + Ammonia + Hydrogen peroxide + H2O (R04908, EC 1.4.3.4). Catalysed by monoamine oxidase: CQW49_03180, CQW49_19980.
* Serotonin => 5-Hydroxyindoleacetaldehyde. Serotonin + H2O + Oxygen <=> 5-Hydroxyindoleacetaldehyde + Ammonia + Hydrogen peroxide (R02908, EC 1.4.3.4). Catalysed by monoamine oxidase: CQW49_03180, CQW49_19980.
* Tryptamine => Indole-3-acetaldehyde. Tryptamine + H2O + Oxygen <=> Indole-3-acetaldehyde + Ammonia + Hydrogen peroxide (R02173, EC 1.4.3.4). Catalysed by monoamine oxidase: CQW49_03180, CQW49_19980.

## Compounds on the reference map, across all species
Acetyl-CoA; L-Tryptophan; Anthranilate; 2-Oxoadipate; L-Kynurenine; Indolepyruvate; Acetoacetyl-CoA; Tryptamine; Indole; Glutaryl-CoA; 3-Hydroxyanthranilate; Indole-3-acetaldehyde; 5-Hydroxy-L-tryptophan; Serotonin; Crotonoyl-CoA; Indole-3-acetate; Indole-3-ethanol; N-Acetylserotonin; 7,8-Dihydroxykynurenate; (S)-3-Hydroxybutanoyl-CoA; 7,8-Dihydro-7,8-dihydroxykynurenate; 4-(2-Aminophenyl)-2,4-dioxobutanoate; Melatonin; 4-Hydroxy-2-quinolinecarboxylic acid; 2-Aminophenol; 2-Aminophenoxazin-3-one; N-Acetylisatin; 2-Aminomuconate; N-Acetylindoxyl; Xanthurenic acid; (Indol-3-yl)acetamide; L-Formylkynurenine; 2,3-Dihydroxyindole; Indole-3-acetaldehyde oxime; 3-Indoleacetonitrile; 3-Hydroxy-L-kynurenine; (Indol-3-yl)glycolaldehyde; gamma-Oxalocrotonate; 2-Formylaminobenzaldehyde; Quinolinate; 2-Aminomuconate semialdehyde; 2-Amino-3-carboxymuconate semialdehyde; 5-Hydroxyindoleacetaldehyde; 5-Hydroxyindoleacetate; 3-Hydroxykynurenamine; 4,8-Dihydroxyquinoline; 5-Hydroxykynurenamine; 4,6-Dihydroxyquinoline; Cinnavalininate; 5-(3'-Carboxy-3'-oxopropenyl)-4,6-dihydroxypicolinate; Formyl-N-acetyl-5-methoxykynurenamine; 6-Hydroxymelatonin; 3-Methylindolepyruvate; 4-(2-Amino-3-hydroxyphenyl)-2,4-dioxobutanoate; 5-Hydroxyindolepyruvate; Formyl-5-hydroxykynurenamine; 5-Hydroxy-N-formylkynurenine; 5-Hydroxykynurenine; 4-(2-Amino-5-hydroxyphenyl)-2,4-dioxobutanoate; Formylanthranilate; 5-(2'-Formylethyl)-4,6-dihydroxypicolinate; 5-(2'-Carboxyethyl)-4,6-dihydroxypicolinate; 5-(3'-Carboxy-3'-oxopropyl)-4,6-dihydroxypicolinate; Indoxyl; 5-Methoxytryptamine; 5-Methoxyindoleacetate; 6-Hydroxykynurenate; 8-Methoxykynurenate; 3-Methoxyanthranilate; 5-Hydroxyindoleacetylglycine; 3-Methyldioxyindole; 2-Formaminobenzoylacetate; Glucobrassicin; N-Methylserotonin; N-Methyltryptamine; Skatole; Picolinic acid; Indolylmethylthiohydroximate; Indolylmethyl-desulfoglucosinolate; S-(Indolylmethylthiohydroximoyl)-L-cysteine; N-Hydroxyl-tryptamine; (R)-(Indol-3-yl)lactate; 2-Oxoindole-3-acetate; Didemethylasterriquinone D

## Related pathways
* Glycolysis / Gluconeogenesis; Benzoate degradation; Phenylalanine, tyrosine and tryptophan biosynthesis; Aminobenzoate degradation; Nicotinate and nicotinamide metabolism
